AGORA2 Eubacterium rectale ATCC 33656: Biotin metabolism
Organism: Eubacterium rectale ATCC 33656
3 reactions and 2 genes.

- Biotinyl-5-AMP + Diphosphate → ATP + Biotin + H+ in the cytosol. biotin-[acetyl-CoA-carboxylase] ligase, irreversible (EC 6.2.1.11, 6.3.4.9, 6.3.4.10, 6.3.4.11, 6.3.4.15), encoded by 515619.16.peg.50.
- Holocarboxylase (biotin covalent bound to Lys residue of apoC) + ATP + Bicarbonate → ADP + Carboxybiotin-carboxyl-carrier protein + H+ + phosphate in the cytosol. biotin-carboxyl-carrier-protein:carbon-dioxide ligase (ADP-forming), encoded by 515619.16.peg.50 and 515619.16.peg.50.
- S-Adenosyl-L-methionine + Dethiobiotin + Sulfur → Biotin + 5-Deoxyadenosine + H+ + L-methionine in the cytosol. Biotin synthase (EC 2.8.1.6), encoded by 515619.6.770.peg.

Genes: 515619.16.peg.50, 515619.6.770.peg